Organism: Nocardia arthritidis. Proteins placed by automatic annotation (unreviewed entries).

Member: 3-hydroxyisobutyrate dehydrogenase (EC 1.1.1.31). Genes: mmsB (F5544_07185, A0A6G9Y7W1)
  3-hydroxy-2-methylpropanoate + NAD(+) = 2-methyl-3-oxopropanoate + NADH + H(+) [RHEA:17681]

Pathway: L-valine degradation (amino-acid degradation) in Nocardia arthritidis.
